Pathway: Acarbose and validamycin biosynthesis - Azospira restricta
KEGG pathway ares00525
Organism: Azospira restricta (Prokaryotes > Bacteria > Betaproteobacteria > Azospira)
The steps and any description are KEGG's general ones. This genome's genes are matched to them by orthology.
Class: Metabolism > Biosynthesis of other secondary metabolites

## Reactions
  D-Glucose 1-phosphate => dTDP-glucose. dTTP + D-Glucose 1-phosphate <=> Diphosphate + dTDP-glucose (R02328, EC 2.7.7.24). Catalysed by glucose-1-phosphate thymidylyltransferase: rfbA (IWH25_01560).
  dTDP-glucose => dTDP-4-oxo-6-deoxy-D-glucose. dTDP-glucose <=> dTDP-4-oxo-6-deoxy-D-glucose + H2O (R06513, EC 4.2.1.46). Catalysed by dTDP-glucose 4,6-dehydratase: rfbB (IWH25_01585).
